# Naphthalene degradation - Acidovorax carolinensis NA2
KEGG pathway acid00626
Organism: Acidovorax carolinensis NA2 (Prokaryotes > Bacteria > Betaproteobacteria > Acidovorax)
Derived from the reference map by orthology, which does not show that the pathway is active here.
Class: Metabolism > Xenobiotics biodegradation and metabolism

## Reactions
- Naphthalene => cis-1,2-Dihydronaphthalene-1,2-diol. Naphthalene + Oxygen + NADH + H+ <=> cis-1,2-Dihydronaphthalene-1,2-diol + NAD+ (R02968, EC 1.14.12.12). Catalysed by naphthalene 1,2-dioxygenase subunit alpha: CBP33_05315.
- trans-o-Hydroxybenzylidenepyruvate => Salicylaldehyde. Salicylaldehyde + Pyruvate <=> trans-o-Hydroxybenzylidenepyruvate + H2O (R05136, EC 4.1.2.45). Catalysed by trans-o-hydroxybenzylidenepyruvate hydratase-aldolase: CBP33_05390.
- 1-Methylnaphthalene => cis-1,2-Dihydroxy-1,2-dihydro-8-methylnaphthalene. 1-Methylnaphthalene + Oxygen + NADH + H+ <=> cis-1,2-Dihydroxy-1,2-dihydro-8-methylnaphthalene + NAD+ (R06909, EC 1.14.12.12). Catalysed by naphthalene 1,2-dioxygenase subunit alpha: CBP33_05315.
- 1-Hydroxymethylnaphthalene => 1-Naphthaldehyde. 1-Hydroxymethylnaphthalene + NAD+ <=> 1-Naphthaldehyde + NADH + H+ (R06917, EC 1.1.1.1). Catalysed by S-(hydroxymethyl)glutathione dehydrogenase / alcohol dehydrogenase: CBP33_06275.
- (2-Naphthyl)methanol => 2-Naphthaldehyde. (2-Naphthyl)methanol + NAD+ <=> 2-Naphthaldehyde + NADH + H+ (R06927, EC 1.1.1.1). Catalysed by S-(hydroxymethyl)glutathione dehydrogenase / alcohol dehydrogenase: CBP33_06275.
- (2-Naphthyl)methanol => cis-1,2-Dihydroxy-1,2-dihydro-7-hydroxymethylnaphthalene. (2-Naphthyl)methanol + Oxygen + NADH + H+ <=> cis-1,2-Dihydroxy-1,2-dihydro-7-hydroxymethylnaphthalene + NAD+ (R06930, EC 1.14.12.12). Catalysed by naphthalene 1,2-dioxygenase subunit alpha: CBP33_05315.
- 2-Methylnaphthalene => cis-1,2-Dihydroxy-1,2-dihydro-7-methylnaphthalene. 2-Methylnaphthalene + Oxygen + NADH + H+ <=> cis-1,2-Dihydroxy-1,2-dihydro-7-methylnaphthalene + NAD+ (R06937, EC 1.14.12.12). Catalysed by naphthalene 1,2-dioxygenase subunit alpha: CBP33_05315.
